Butanoate metabolism in Syntrophus aciditrophicus SB
Subsystem of AGORA2 Syntrophus aciditrophicus SB, a genome-scale metabolic model of Syntrophus aciditrophicus SB, version 2.01. It holds 11 reactions and 11 genes.

1. Butyrate kinase, reversible (BUTKr), EC 2.7.2.7
   ATP + Butyrate <-> ADP + Butanoyl phosphate  (cytosol)
   Genes: SYN_RS09865 or SYN_RS11570

2. Phosphate butyryltransferase (EC 2.3.1.19) (PBUTT)
   Butanoyl-CoA + phosphate <-> Butanoyl phosphate + CoA  (cytosol)

3. acetoacetyl-CoA reductase reversible (PHPB2i)
   Acetoacetyl-CoA + H+ + NADPH -> (S)-3-hydroxybutanoyl-CoA(4-) + NADP+  (cytosol)
   Genes: SYN_RS09145

4. (S)-3-Hydroxybutanoyl-coa[c] 3-epimerase (3HBCOAE), EC 5.1.2.3
   (S)-3-hydroxybutanoyl-CoA(4-) <-> (R)-3-hydroxybutanoyl-CoA(4-)  (cytosol)

5. Acetyl-CoA:acetoacetyl-CoA transferase, reversible (ACACCTr), EC 2.8.3.8
   Acetoacetyl-CoA + Acetate <-> Acetoacetate + Acetyl-CoA  (cytosol)
   Genes: unknown gene and SYN_RS02125

6. acetyl-CoA: 4-hydroxybutanoate CoA transferase (ACCOAT), EC 2.8.3.-
   4-Hydroxybutanoate + Acetyl-CoA <-> 4-Hydroxybutyryl-CoA + Acetate  (cytosol)
   Genes: SYN_RS02315

7. Acetyl-CoA:butyrate-CoA transferase (BUTCT), EC 2.8.3.8
   Acetyl-CoA + Butyrate -> Acetate + Butanoyl-CoA  (cytosol)

8. acyl-CoA dehydrogenase (butanoyl-CoA) (ACOAD1fi)
   Butanoyl-CoA + FAD -> crotonoyl-CoA(4-) + FADH2  (cytosol)

9. acyl-CoA dehydrogenase (butanoyl-CoA) (ACOAD1i)
   crotonoyl-CoA(4-) + H+ + NADH -> Butanoyl-CoA + NAD+  (cytosol)
   Genes: SYN_RS01835 or SYN_RS14025 or SYN_RS01085 or SYN_RS09650 or SYN_RS01080 or SYN_RS05055

10. Conversion of crotonoyl-CoA to butyryl-CoA by Bcd-Etf complex (BTCOADH)
   crotonoyl-CoA(4-) + Oxidized ferredoxin + 2 H+ + 2 NADH <-> Butanoyl-CoA + Reduced ferredoxin + 2 NAD+  (cytosol)

11. Ferredoxin:NAD oxidoreductase, generating a proton motive force, periplasmatic (FDNADOX_Hpp)
   Reduced ferredoxin [cytosol] + NAD+ [cytosol] <-> Oxidized ferredoxin [cytosol] + H+ [periplasm] + NADH [cytosol]